Organism: Mesocricetibacter intestinalis. Proteins placed by automatic annotation (unreviewed entries).

Sub-pathway: D-ribose 5-phosphate from beta-D-ribopyranose
Step 1 of 2: D-ribose pyranase (EC 5.4.99.62). Genes: rbsD (EDC45_0322, A0A4R6VCL1)
  beta-D-ribopyranose = beta-D-ribofuranose [RHEA:25432]
Step 2 of 2: ribokinase (EC 2.7.1.15). Genes: rbsK (EDC45_0326, A0A4R6VBL5)
  D-ribose + ATP = D-ribose 5-phosphate + ADP + H(+) [RHEA:13697]

Not placed at a step:
Member: deoxyribokinase (EC 2.7.1.229). Genes: deoK (EDC45_1236, A0A4R6VBY6)
  2-deoxy-D-ribose + ATP = 2-deoxy-D-ribose 5-phosphate + ADP + H(+) [RHEA:30871]

Pathway: D-ribose degradation (carbohydrate metabolism) in Mesocricetibacter intestinalis.
